Proline degradation in Halothece sp. PCC 7418

Genome GCF_000317635.1 (Cyanobacteriota); 1 of 2 orthologous groups present.

- AdhE, Succinate-semialdehyde dehydrogenase (COG1012; EC 1.2.1.16): PCC7418_RS02685 (WP_015224639.1, 881 aa), PCC7418_RS10775 (WP_015226213.1, 459 aa), PCC7418_RS13360 (WP_015226716.1, 454 aa)
Not found in this genome: PutA (COG0506)
